# B6TLN1
Organism: Zea mays

Ligands in cell-cell communication lists:
- LOC103634742: listed by PlantPhoneDB; from orthologs